S-adenosyl-L-methionine biosynthesis in Leuconostoc litchii

Class: Amino-acid biosynthesis. Proteins placed by automatic annotation (unreviewed entries).

Sub-pathway: S-adenosyl-L-methionine from L-methionine
Step 1 of 1: methionine adenosyltransferase (EC 2.5.1.6). Genes: metK (ESZ47_09180, A0A652NDX8)
  L-methionine + ATP + H2O = S-adenosyl-L-methionine + phosphate + diphosphate [RHEA:21080]
